Glyoxylate and dicarboxylate metabolism in Corynebacterium pacaense
Subsystem of 1816684.3 (emmamglass/ProbioticsAndWomensHealth), a genome-scale metabolic model of Corynebacterium pacaense. It holds 10 reactions and 18 genes.
The model file names no subsystems; reactions are grouped by the subsystem or pathway that their identifiers have in BiGG, VMH, KEGG or MetaCyc, so a group may be only a fragment of its pathway.
The model names genes by KEGG entries, such as ccn:H924_09435. These are probably homologs, not this organism's own genes.

1. Phosphoglycolate Phosphatase, Glyoxysomal, EC 3.1.3.18
   2-Phosphoglycolate + H2O -> Glycolate + Phosphate  (cytosol)
   Genes: ccn:H924_09435 or cgy:CGLY_10085

2. Glycolate dehydrogenase (NAD), EC 1.1.1.26, 1.1.1.29, 1.1.99.14
   NAD + Glycolate <-> NADH + Glyoxalate + H+  (cytosol)
   Genes: hpel:HZS54_15730

3. ICL, EC 4.1.3.1
   D-threo-Isocitric acid <-> Succinate + Glyoxalate  (cytosol)
   Genes: cgl:NCgl2248

4. (S)-2-Hydroxy-Acid Oxidase, EC 1.1.3.15
   O2 + Glycolate -> H2O2 + Glyoxalate  (cytosol)
   Genes: pak:HMPREF0675_3844 or agv:OJF2_52760

5. (2S)-ethylmalonyl-CoA epimerase, EC 5.1.99.1
   Ethylmalonyl-CoA <-> (2R)-ethylmalonyl-CoA  (cytosol)
   Genes: cef:CE1320

6. Hydroxypyruvate Aldose-Ketose-Isomerase, EC 5.3.1.22
   Hydroxypyruvate <-> Tartronate semialdehyde  (cytosol)
   Genes: nga:Ngar_c07090

7. Formyltetrahydrofolate Hydrolase, EC 3.5.1.10
   H2O + 10-Formyltetrahydrofolate <-> Formate + H+ + Tetrahydrofolate  (cytosol)
   Genes: halr:EFA46_002165 or cdx:CDES_02125

8. Nad+ Oxidoreductase, EC 1.17.1.9, 1.2.1.2
   NAD + Formate -> NADH + CO2  (cytosol)
   Genes: aau:AAur_1023

9. Aminomethyltransferase, EC 1.4.4.2, 1.8.1.4, 2.1.2.10
   NAD + Glycine + Tetrahydrofolate <-> 5-10-Methylenetetrahydrofolate + NADH + CO2 + NH3  (cytosol)
   Genes: cpp:CpP54B96_0244 or tpe:Tpen_1824 or naj:B1756_10535 or ehr:EHR_12850 or cthm:CFE_2278

10. CAT, EC 1.11.1.21, 1.11.1.6
   2 H2O2 -> 2 H2O + O2  (cytosol)
   Genes: rsa:RSal33209_0845 or cdz:CD31A_0281

Genes: ccn:H924_09435, cgy:CGLY_10085, cef:CE1320, cpp:CpP54B96_0244, tpe:Tpen_1824, naj:B1756_10535, ehr:EHR_12850, cthm:CFE_2278, nga:Ngar_c07090, hpel:HZS54_15730, aau:AAur_1023, halr:EFA46_002165, cdx:CDES_02125, cgl:NCgl2248, pak:HMPREF0675_3844, agv:OJF2_52760, rsa:RSal33209_0845, cdz:CD31A_0281